# Novobiocin biosynthesis - Alkalicoccus halolimnae
KEGG pathway ahal00401
Organism: Alkalicoccus halolimnae (Prokaryotes > Bacteria > Bacilli > Alkalicoccus)
Genes are placed on KEGG's reference pathway by orthology. The organism may not use every step.
Class: Metabolism > Biosynthesis of other secondary metabolites

Reactions:
  L-Tyrosine <=> 3-(4-Hydroxyphenyl)pyruvate. L-Tyrosine + 2-Oxoglutarate <=> 3-(4-Hydroxyphenyl)pyruvate + L-Glutamate (R00734, EC 2.6.1.1, 2.6.1.9). Catalysed by aspartate aminotransferase: FTX54_008175; histidinol-phosphate aminotransferase: hisC (FTX54_008045).
  Prephenate => 3-(4-Hydroxyphenyl)pyruvate. Prephenate + NAD+ <=> 3-(4-Hydroxyphenyl)pyruvate + CO2 + NADH + H+ (R01728, EC 1.3.1.12). Catalysed by prephenate dehydrogenase: FTX54_008050.

Compounds on the reference map, across all species:
L-Tyrosine; L-Proline; Prephenate; 3-(4-Hydroxyphenyl)pyruvate; Coumermycin A1; Novobiocin; Clorobiocin; 3-Dimethylallyl-4-hydroxyphenylpyruvate; 3-Dimethylallyl-4-hydroxymandelic acid; 3-Dimethylallyl-4-hydroxybenzoate; 3-Dimethylallyl-4-hydroxybenzaldehyde; 3-Dimethylallyl-beta-hydroxy-L-tyrosyl-[pcp]; L-Tyrosyl-[pcp]; beta-Hydroxy-L-tyrosyl-[pcp]; beta-Keto-L-tyrosyl-[pcp]; 2-Hydroxy-beta-keto-L-tyrosyl-[pcp]; 3-Amino-4,7-dihydroxycoumarin; 3-Amino-4,7-dihydroxy-8-chlorocoumarin; L-Prolyl-[pcp]; Chlorobiocic acid; Novclobiocin 105; Novclobiocin 104; Novobiocic acid; Demethyldecarbamoylnovobiocin; Decarbamoylnovobiocin; 3-Methylpyrrole-2,4-dicarboxylic acid; Coumermic acid; Coumermycin D; dTDP-5-dimethyl-L-lyxose; Pyrrole-2-carbonyl-[pcp]; 8-Demethylnovobiocic acid; 5-[[(4,7-Dihydroxy-2-oxo-2H-1-benzopyran-3-yl)amino]carbonyl]-4-methyl-1H-pyrrole-3-carboxylate

Drugs:
  Coumermycin (USAN)

Related pathways:
  Arginine and proline metabolism; Phenylalanine, tyrosine and tryptophan biosynthesis
